Ergothioneine biosynthesis in Haloechinothrix aidingensis

Class: Amino-acid biosynthesis. Proteins placed by automatic annotation (unreviewed entries).

Member: L-histidine N(alpha)-methyltransferase (EC 2.1.1.44). Genes: egtD (H0B56_04895, A0A837ZXI1)
  L-histidine + 3 S-adenosyl-L-methionine = hercynine + 3 S-adenosyl-L-homocysteine + 3 H(+) [RHEA:38471]
Member: hercynylcysteine S-oxide lyase (EC 4.4.1.36). Genes: egtE (H0B56_08725, A0A838A9T1)
  S-(hercyn-2-yl)-L-cysteine S-oxide + AH2 + H(+) = ergothioneine + pyruvate + A + NH4(+) [RHEA:42688]
